A KEGG organism pathway
Organism: Cebidichthys violaceus (monkeyface prickleback) (Eukaryotes > Animals > Fishes > other Teleostei)
Genes are placed on KEGG's reference pathway by orthology. The organism may not use every step.

[Interactions and regulation (reference wiring, genes placed by orthology)]
The complex of eea1 + rab5aa group (rab5aa, rab5b, rab5c, 137886710 [RAB5C]) binds pik3c3.
The complex of dync1h1 group (dync1h1, dync2h1, dync1i2a, 137866634 [DYNC1I], 137872688 [DYNC1I]) + rab7a/137874056 [RAB7A]/si:dkey-13a21.4 + rilp binds the complex of 137878974 [TUBA]/137879184 [TUBA] + tubb4bl group (tubb4bl, tubb6, 137866212 [TUBB], 137886446 [TUBB]).
137878974 [TUBA]/137879184 [TUBA] binds tubb4bl group.

[Genes]
pik3c3 (137885945): (RefSeq) phosphatidylinositol 3-kinase catalytic subunit type 3 [K00914; EC 2.7.1.137]
pikfyve (137890023): (RefSeq) 1-phosphatidylinositol 3-phosphate 5-kinase isoform X1 [K00921; EC 2.7.1.150]
pik3cb (137869206): (RefSeq) phosphatidylinositol 4,5-bisphosphate 3-kinase catalytic subunit beta isoform [K00922; EC 2.7.1.153]
zgc:158659 (137874357): (RefSeq) phosphatidylinositol 4,5-bisphosphate 3-kinase catalytic subunit alpha isoform isoform X1 [K00922; EC 2.7.1.153]
137883569: phosphatidylinositol 4,5-bisphosphate 3-kinase catalytic subunit alpha isoform-like [K00922; EC 2.7.1.153]
pik3cd (137889180): (RefSeq) phosphatidylinositol 4,5-bisphosphate 3-kinase catalytic subunit delta isoform [K00922; EC 2.7.1.153]
137892494: phosphatidylinositol 4,5-bisphosphate 3-kinase catalytic subunit alpha isoform [K00922; EC 2.7.1.153]
alp3 (137869053): (RefSeq) alkaline phosphatase, tissue-nonspecific isozyme [K01077; EC 3.1.3.1]
137870132: intestinal-type alkaline phosphatase-like isoform X1 [K01077; EC 3.1.3.1]
137870133: intestinal-type alkaline phosphatase-like [K01077; EC 3.1.3.1]
alpl (137873998): (RefSeq) alkaline phosphatase, tissue-nonspecific isozyme [K01077; EC 3.1.3.1]
ctsba (137887489): (RefSeq) cathepsin B [K01363; EC 3.4.22.1]
ctsla (137879811): (RefSeq) cathepsin La [K01365; EC 3.4.22.15]
cts12 (137883700): (RefSeq) digestive cysteine proteinase 2 [K01365; EC 3.4.22.15]
ctsl.1 (137884561): (RefSeq) cathepsin L.1 [K01365; EC 3.4.22.15]
137890204: cathepsin S-like [K01368; EC 3.4.22.27]
137890203: cathepsin K-like [K01371; EC 3.4.22.38]
napsa (137878116): (RefSeq) napsin-A [K01379; EC 3.4.23.5]
ctsd (137882225): (RefSeq) cathepsin D [K01379; EC 3.4.23.5]
137867044: dynamin-1-like isoform X1 [K01528; EC 3.6.5.5]
dnm1a (137869110): (RefSeq) dynamin-1a isoform X1 [K01528; EC 3.6.5.5]
137892418: dynamin-3-like [K01528; EC 3.6.5.5]
atp6v1h (137892799): V-type H+-transporting ATPase subunit H [K02144]
137876320: V-type proton ATPase catalytic subunit A-like isoform X1 [K02145; EC 7.1.2.2]
atp6v1ab (137888843): (RefSeq) V-type proton ATPase catalytic subunit A [K02145; EC 7.1.2.2]
137886304: V-type proton ATPase subunit d 1-like [K02146]
atp6v1b2a (137885841): V-type H+-transporting ATPase subunit B [K02147]
atp6v1c2 (137877784): V-type H+-transporting ATPase subunit C [K02148]
atp6v1c1b (137886240): V-type H+-transporting ATPase subunit C [K02148]
137890503: V-type H+-transporting ATPase subunit C [K02148]
atp6v1d (137892281): V-type H+-transporting ATPase subunit D [K02149]
atp6v1e1b (137877421): V-type H+-transporting ATPase subunit E [K02150]
atp6v1e1a (137881124): V-type H+-transporting ATPase subunit E [K02150]
atp6v1f (137889935): V-type H+-transporting ATPase subunit F [K02151]
atp6v1g1 (137869403): V-type H+-transporting ATPase subunit G [K02152]
atp6v0e1 (137875324): V-type H+-transporting ATPase subunit e [K02153]
atp6v0a2b (137866891): V-type H+-transporting ATPase subunit a [K02154]
atp6v0a2a (137868986): V-type H+-transporting ATPase subunit a [K02154]
tcirg1b (137875460): V-type H+-transporting ATPase subunit a [K02154]
atp6v0a1a (137878176): V-type H+-transporting ATPase subunit a [K02154]
atp6v0ca (137885660): V-type H+-transporting ATPase 16kDa proteolipid subunit [K02155]
pik3r1 (137869261): phosphatidylinositol 3-kinase regulatory subunit alpha isoform X1 [K02649]
atp6v0b (137865882): V-type H+-transporting ATPase 21kDa proteolipid subunit [K03661]
atp6ap1a (137872301): V-type H+-transporting ATPase S1 subunit [K03662]
atp6ap1b (137889587): V-type H+-transporting ATPase S1 subunit [K03662]
137883577: complement C3-like [K03990]
137878778: Ras-related C3 botulinum toxin substrate 1 [K04392]
137874682: dynactin 1 [K04648]
dctn1b (137877596): dynactin 1 [K04648]
thbs4a (137866870): thrombospondin 2/3/4/5 [K04659]
thbs4b (137869356): thrombospondin 2/3/4/5 [K04659]
thbs2a (137882115): thrombospondin 2/3/4/5 [K04659]
thbs3a (137887057): thrombospondin 2/3/4/5 [K04659]
comp (137890717): thrombospondin 2/3/4/5 [K04659]
137892029: thrombospondin 2/3/4/5 [K04659]
cftr (137877031): (RefSeq) cystic fibrosis transmembrane conductance regulator isoform X1 [K05031; EC 5.6.1.6]
tlr1 (137875468): toll-like receptor 1 [K05398]
tap1 (137866353): (RefSeq) antigen peptide transporter 1 [K05653; EC 7.4.2.14]
tap2a (137872556): (RefSeq) LOW QUALITY PROTEIN: antigen peptide transporter 2a [K05654; EC 7.4.2.14]
tap2t (137891954): (RefSeq) antigen peptide transporter 2 isoform X1 [K05654; EC 7.4.2.14]
137866809: actin, cytoplasmic [K05692]
actb2 (137878229): actin, cytoplasmic 2 [K05692]
actb1 (137892363): actin, cytoplasmic 1 [K05692]
itgb1a (137871730): integrin beta 1 [K05719]
137890618: integrin beta 1 [K05719]
syk (137868960): (RefSeq) tyrosine-protein kinase SYK [K05855; EC 2.7.10.2]
cd36 (137877398): CD36 antigen [K06259]
itgb2 (137883603): integrin beta 2 [K06464]
itga2.2 (137867094): integrin alpha 2 [K06481]
137873585: integrin alpha 5 [K06484]
itga5 (137889392): integrin alpha 5 [K06484]
itgav (137889719): integrin alpha V [K06487]
itgb3a (137878236): integrin beta 3 [K06493]
137886725: CD63 antigen [K06497]
cd63 (137889146): CD63 antigen [K06497]
137873521: high affinity immunoglobulin gamma Fc receptor I [K06498]
lamp1b (137868287): lysosomal-associated membrane protein 1/2 [K06528]
lamp2 (137875658): lysosomal-associated membrane protein 1/2 [K06528]
lamp1a (137887307): lysosomal-associated membrane protein 1/2 [K06528]
137869379: mannose receptor, C type [K06560]
mrc1a (137871893): mannose receptor, C type [K06560]
mrc2 (137878330): mannose receptor, C type [K06560]
pla2r1 (137887659): mannose receptor, C type [K06560]
137892453: mannose receptor, C type [K06560]
mrc1b (137892473): mannose receptor, C type [K06560]
itgb5 (137890096): integrin beta 5 [K06588]
137880965: major histocompatibility complex class I-related gene protein-like [K06751]
137887966: major histocompatibility complex class I-related gene protein-like isoform X1 [K06751]
137867994: HLA class II histocompatibility antigen, DQ beta 1 chain-like [K06752]
137891156: H-2 class II histocompatibility antigen, A-U alpha chain-like [K06752]
137885712: immunoglobulin heavy chain [K06856]
sec61g (137871786): protein transport protein SEC61 subunit gamma and related proteins [K07342]
137878974: tubulin alpha chain-like [K07374]
137879184: tubulin alpha-1D chain-like [K07374]
137866212: tubulin beta-2A chain [K07375]
tubb4bl (137878152): tubulin beta-4 chain [K07375]
137886446: tubulin beta-4B chain-like [K07375]
tubb6 (137892191): tubulin, beta 6 class V isoform X1 [K07375]
rac2 (137871566): Ras-related C3 botulinum toxin substrate 2 [K07860]
rab27a (137887693): Ras-related protein Rab-27A [K07885]
rab5aa (137886148): Ras-related protein Rab-5A [K07887]
rab5b (137890026): Ras-related protein Rab-5B [K07888]
rab5c (137878252): Ras-related protein Rab-5C [K07889]
137886710: Ras-related protein Rab-5C [K07889]
137874056: ras-related protein rab7-like isoform X1 [K07897; EC 3.6.5.2]
si:dkey-13a21.4 (137879347): (RefSeq) ras-related protein rab7 isoform X1 [K07897; EC 3.6.5.2]
rab7a (137879432): (RefSeq) ras-related protein Rab-7a [K07897; EC 3.6.5.2]
cyba (137887588): cytochrome b-245, alpha polypeptide [K08009]
ncf2 (137871942): neutrophil cytosolic factor 2 [K08010]
ncf1 (137891806): neutrophil cytosolic factor 1 [K08011]
ncf4 (137866682): neutrophil cytosolic factor 4 [K08012]
canx (137870077): calnexin [K08054]
137865875: calreticulin-like [K08057]
137870479: calreticulin-like [K08057]
atg12 (137891426): ubiquitin-like protein ATG12 [K08336]
atg7 (137873857): ubiquitin-like modifier-activating enzyme ATG7 [K08337]
atg5 (137887078): autophagy-related protein 5 [K08339]
gabarapb (137874546): GABA(A) receptor-associated protein [K08341]
gabarapl2 (137881578): GABA(A) receptor-associated protein [K08341]
137882182: GABA(A) receptor-associated protein [K08341]
zgc:92606 (137891332): GABA(A) receptor-associated protein [K08341]
atg4c (137870412): cysteine protease ATG4 [K08342; EC 3.4.22.-]
atg4b (137870516): cysteine protease ATG4 [K08342; EC 3.4.22.-]
137878743: cysteine protease ATG4 [K08342; EC 3.4.22.-]
atg4da (137884937): cysteine protease ATG4 [K08342; EC 3.4.22.-]
atg3 (137868138): ubiquitin-like-conjugating enzyme ATG3 [K08343]
stx7l (137871210): syntaxin 7 [K08488]
stx18 (137879596): syntaxin 18 [K08492]
137880540: synaptosomal-associated protein 23 [K08508]
vamp7 (137875253): vesicle-associated membrane protein 7 [K08515]
137884283: vesicle transport protein SEC22 [K08517]
sec22ba (137892530): vesicle transport protein SEC22 [K08517]
sec61b (137891526): protein transport protein SEC61 subunit beta [K09481]
m6pr (137891520): cation-dependent mannose-6-phosphate receptor [K10089]
tlr18 (137887166): toll-like receptor 18 isoform X1 [K10159]
dync1h1 (137884500): dynein cytoplasmic 1 heavy chain [K10413]
dync2h1 (137871683): dynein cytoplasmic 2 heavy chain [K10414]
137866634: dynein cytoplasmic 1 intermediate chain [K10415]
dync1i2a (137867934): dynein cytoplasmic 1 intermediate chain [K10415]
137872688: dynein cytoplasmic 1 intermediate chain [K10415]
dync2li1 (137888439): dynein cytoplasmic 2 light intermediate chain [K10417]
dynll1 (137866879): dynein light chain LC8-type [K10418]
dynll2a (137876065): dynein light chain LC8-type [K10418]
dynll2b (137876706): dynein light chain LC8-type [K10418]
dynlrb1 (137880775): dynein light chain roadblock-type [K10419]
137881408: dynein light chain roadblock-type [K10419]
dctn2 (137873890): dynactin 2 [K10424]
dctn3 (137887079): dynactin 3 [K10425]
dctn4 (137875309): dynactin 4 [K10426]
map1lc3cl (137875975): microtubule-associated protein 1 light chain [K10435]
137880612: microtubule-associated protein 1 light chain [K10435]
map1lc3c (137884679): microtubule-associated protein 1 light chain [K10435]
map1lc3b (137888533): microtubule-associated protein 1 light chain [K10435]
sec61a1a (137873625): protein transport protein SEC61 subunit alpha [K10956]
137879502: protein transport protein SEC61 subunit alpha [K10956]
137880863: aminopeptidase Ey-like [K11140; EC 3.4.11.2]
137881115: aminopeptidase N-like [K11140; EC 3.4.11.2]
anpeplb (137881770): (RefSeq) alanyl (membrane) aminopeptidase-like b [K11140; EC 3.4.11.2]
137887375: aminopeptidase Ey-like [K11140; EC 3.4.11.2]
137887567: aminopeptidase N-like [K11140; EC 3.4.11.2]
hgs (137878225): hepatocyte growth factor-regulated tyrosine kinase substrate [K12182]
eea1 (137881091): early endosome antigen 1 [K12478]
nos1 (137879820): (RefSeq) nitric oxide synthase 1 [K13240; EC 1.14.13.39]
stx4 (137891952): syntaxin 4 [K13502]
137872452: vesicle-associated membrane protein 2 [K13504]
vamp2 (137886810): vesicle-associated membrane protein 2 [K13504]
vamp3 (137879457): vesicle-associated membrane protein 3 [K13505]
stx12 (137867927): syntaxin 12/13 [K13813]
coro1a (137885589): coronin-1A [K13882]
rilp (137872055): Rab-interacting lysosomal protein [K13883]
marco (137883655): macrophage receptor with collagenous structure [K13884]
scarb1 (137869155): scavenger receptor class B, member 1 [K13885]
137869000: lysozyme C-like [K13915; EC 3.2.1.17]
137869001: lysozyme C-like isoform X1 [K13915; EC 3.2.1.17]
actr1b (137868546): centractin [K16575]
actr10 (137871241): actin-related protein 10 [K16576]
thbs1b (137870916): thrombospondin 1 [K16857]
137880414: thrombospondin 1 [K16857]
atg16l1 (137868561): autophagy-related protein 16-1 [K17890]
rubcn (137886767): run domain Beclin-1 interacting and cysteine-rich containing protein [K19330]
137867540: Rab5 GDP/GTP exchange factor [K20131]
rabgef1l (137873426): Rab5 GDP/GTP exchange factor [K20131]
rabgef1 (137876217): Rab5 GDP/GTP exchange factor [K20131]
osbpl1a (137883719): oxysterol-binding protein-related protein 1 isoform X1 [K20174]
vps11 (137880148): vacuolar protein sorting-associated protein 11 [K20179]
vps16 (137887290): vacuolar protein sorting-associated protein 16 [K20180]
vps18 (137871216): vacuolar protein sorting-associated protein 18 [K20181]
vps33a (137867412): vacuolar protein sorting-associated protein 33A [K20182]
137877798: Vam6/Vps39-like protein vacuolar protein sorting-associated protein 39 [K20183]
vps41 (137871917): vacuolar protein sorting-associated protein 41 [K20184]
mon1bb (137873821): vacuolar fusion protein MON1 [K20195]
mon1a (137879631): vacuolar fusion protein MON1 [K20195]
atg16l2 (137868363): autophagy-related protein 16-2 [K20868]
uvrag (137880136): UV radiation resistance-associated gene protein [K21249]
cybb (137878965): NADPH oxidase 2 [K21421; EC 1.-.-.-]
hvcn1 (137875171): voltage-gated hydrogen channel 1 [K22644]
137878438: LOW QUALITY PROTEIN: dynamin-2-like [K23484; EC 3.6.5.5]
dnm2b (137884846): (RefSeq) dynamin-2 isoform X1 [K23484; EC 3.6.5.5]
gapvd1 (137866888): GTPase-activating protein and VPS9 domain-containing protein 1 [K27566]

This pathway is Phagosome - Cebidichthys violaceus (monkeyface prickleback).
KEGG pathway cve04145
Class: Cellular Processes > Transport and catabolism
